Ccsap
Organism: Mus musculus (translated from human by orthology)
Evidence: text mining, prediction, high-throughput screens or automatic expansion of pathway diagrams; not curated as such by hand
Identifier: Q8QZT2
Protein name: Centriole, cilia and spindle-associated protein

Text-mined or predicted regulation:
Transcription factors without a cited paper, each regulates transcription of Ccsap: E2f4, Egr1, Ets1, Fos, Foxa1, Gata3, Sox2 [PAZAR, DoRothEA confidence D]; Irf2, Kmt2a, Sox9, Zhx2 [ReMap, DoRothEA confidence D]